FMN biosynthesis in Streptococcus cuniculipharyngis

Class: Cofactor biosynthesis. Proteins placed by automatic annotation (unreviewed entries).

Sub-pathway: FMN from riboflavin (ATP route)
Step 1 of 1: riboflavin kinase (EC 2.7.1.26); FAD synthase (EC 2.7.7.2). Genes: FRX57_02000 (A0A5C5SFT4)
  riboflavin + ATP = FMN + ADP + H(+) [RHEA:14357]
  FMN + ATP + H(+) = FAD + diphosphate [RHEA:17237]
